# Protein processing in endoplasmic reticulum - Falco rusticolus (gyrfalcon)
KEGG pathway frs04141
Organism: Falco rusticolus (gyrfalcon) (Eukaryotes > Animals > Birds > Falconiformes)
Genes are placed on KEGG's reference pathway by orthology. The organism may not use every step.
Only part of this genome's gene assignments is listed here.
Class: Genetic Information Processing > Folding, sorting and degradation

Interactions and regulation (reference wiring, genes placed by orthology)
  SEC13/SEC31A/SEC31B binds SEC23A group (SEC23A, SEC23B, SEC24B, SEC24D, SEC24A, SEC24C) and SAR1B/SAR1A.
  ERO1A activates P4HB group (P4HB, PDIA4, PDIA6, ERP29, TXNDC5).
  SVIP inhibits UBXN4/UBXN6/NSFL1C.
  SVIP binds 119140830 [VCP].
  UBXN4/UBXN6/NSFL1C binds 119140830 [VCP].
  EIF2AK3 phosphorylates EIF2S1.
  EIF2AK3 activates NFE2L2.
  EIF2S1 activates ATF4.
  WFS1 inhibits ATF6.
  ERN2/ERN1 activates TRAF2 and XBP1.
  TRAF2 activates MAP3K5.
  BCL2 inhibits BAK1.
  BAK1 activates CAPN11/119155993 [CAPN2].

Genes
  OST4 (119150180): dolichyl-diphosphooligosaccharide---protein glycosyltransferase subunit 4 [K00730]
  MOGS (119148636): mannosyl-oligosaccharide glucosidase [K01228; EC 3.2.1.106]
  MAN1C1 (119145423): mannosyl-oligosaccharide alpha-1,2-mannosidase [K01230; EC 3.2.1.113]
  MAN1A2 (119148188): mannosyl-oligosaccharide alpha-1,2-mannosidase [K01230; EC 3.2.1.113]
  MAN1A1 (119149812): mannosyl-oligosaccharide alpha-1,2-mannosidase [K01230; EC 3.2.1.113]
  CAPN11 (119156250): calpain-1 [K01367; EC 3.4.22.52]
  BCL2 (119145215): apoptosis regulator Bcl-2 [K02161]
  SKP1 (119151991): S-phase kinase-associated protein 1 [K03094]
  TRAF2 (119154168): TNF receptor-associated factor 2 [K03173; EC 2.3.2.27]
  EIF2S1 (119151038): translation initiation factor 2 subunit 1 [K03237]
  HSPA8 (119158154): heat shock 70kDa protein 1/6/8 [K03283]
  CUL1 (119147479): cullin 1 [K03347]
  119155993: calpain-2 [K03853; EC 3.4.22.53]
  RBX1 (119149464): E3 ubiquitin-protein ligase RBX1 [K03868; EC 2.3.2.32]
  ATF4 (119148861): cyclic AMP-dependent transcription factor ATF-4 [K04374]
  MAP3K5 (119149990): mitogen-activated protein kinase kinase kinase 5 [K04426; EC 2.7.11.25]
  MAPK10 (119151525): mitogen-activated protein kinase 8/9/10 (c-Jun N-terminal kinase) [K04440; EC 2.7.11.24]
  MAPK9 (119152104): mitogen-activated protein kinase 8/9/10 (c-Jun N-terminal kinase) [K04440; EC 2.7.11.24]
  MAPK8 (119153817): mitogen-activated protein kinase 8/9/10 (c-Jun N-terminal kinase) [K04440; EC 2.7.11.24]
  UBQLN4 (119140003): ubiquilin [K04523]
  119140750: ubiquilin [K04523]
  UBQLN1 (119141219): ubiquilin [K04523]
  UBE2J2 (119144651): ubiquitin-conjugating enzyme E2 J2 [K04554; EC 2.3.2.23]
  NFE2L2 (119152901): nuclear factor erythroid 2-related factor 2 [K05638]
  UBE2D3 (119144645): ubiquitin-conjugating enzyme E2 D [K06689; EC 2.3.2.23]
  UBE2D2 (119151974): ubiquitin-conjugating enzyme E2 D [K06689; EC 2.3.2.23]
  UBE2D1 (119153358): ubiquitin-conjugating enzyme E2 D [K06689; EC 2.3.2.23]
  STT3B (119147471): dolichyl-diphosphooligosaccharide---protein glycosyltransferase [K07151; EC 2.4.99.18]
  STT3A (119158211): dolichyl-diphosphooligosaccharide---protein glycosyltransferase [K07151; EC 2.4.99.18]
  SEC61G (119146855): protein transport protein SEC61 subunit gamma and related proteins [K07342]
  MBTPS2 (119143193): S2P endopeptidase [K07765; EC 3.4.24.85]
  SAR1B (119152421): GTP-binding protein SAR1 [K07953; EC 3.6.5.-]
  SAR1A (119153291): GTP-binding protein SAR1 [K07953; EC 3.6.5.-]
  PDIA3 (119151418): protein disulfide-isomerase A3 [K08056; EC 5.3.4.1]
  CALR (119156962): calreticulin [K08057]
  MBTPS1 (119158024): membrane-bound transcription factor site-1 protease [K08653; EC 3.4.21.112]
  ERN2 (119145936): serine/threonine-protein kinase/endoribonuclease IRE1 [K08852; EC 2.7.11.1, 3.1.26.-]
  ERN1 (119156224): serine/threonine-protein kinase/endoribonuclease IRE1 [K08852; EC 2.7.11.1, 3.1.26.-]
  EIF2AK3 (119147984): eukaryotic translation initiation factor 2-alpha kinase 3 [K08860; EC 2.7.11.1]
  XBP1 (119142401): X box-binding protein 1 [K09027]
  ATF6 (119155345): cyclic AMP-dependent transcription factor ATF-6 alpha [K09054]
  SEC61B (119144660): protein transport protein SEC61 subunit beta [K09481]
  HSP90B1 (119147992): heat shock protein 90kDa beta [K09487]
  HSPA5 (119153699): endoplasmic reticulum chaperone BiP [K09490; EC 5.6.1.10]
  119140030: DnaJ homolog subfamily A member 1 [K09502]
  DNAJA1 (119141120): DnaJ homolog subfamily A member 1 [K09502]
  DNAJA2 (119157877): DnaJ homolog subfamily A member 2 [K09503]
  DNAJB1 (119156973): DnaJ homolog subfamily B member 1 [K09507]
  DNAJB2 (119152765): DnaJ homolog subfamily B member 2 [K09508]
  DNAJB11 (119156521): DnaJ homolog subfamily B member 11 [K09517]
  DNAJC3 (119143515): DnaJ homolog subfamily C member 3 [K09523]
  DNAJC5B (119143945): DnaJ homolog subfamily C member 5 [K09525]
  DNAJC5G (119150064): DnaJ homolog subfamily C member 5 [K09525]
  DNAJC5 (119154552): DnaJ homolog subfamily C member 5 [K09525]
  DNAJC10 (119152635): DnaJ homolog subfamily C member 10 [K09530; EC 1.8.4.-]
  SEC63 (119149731): translocation protein SEC63 [K09540]
  CRYAB (119158318): crystallin, alpha B [K09542]
  BAG1 (119144509): BCL2-associated athanogene 1 [K09555]
  BAG2 (119149978): BCL2-associated athanogene 2 [K09556]
  STUB1 (119147273): STIP1 homology and U-box containing protein 1 [K09561; EC 2.3.2.27]
  P4HB (119154847): protein disulfide-isomerase A1 [K09580; EC 5.3.4.1]
  PDIA4 (119146428): protein disulfide-isomerase A4 [K09582; EC 5.3.4.1]
  PDIA6 (119149747): protein disulfide-isomerase A6 [K09584; EC 5.3.4.1]
  ERP29 (119142530): endoplasmic reticulum protein 29 [K09586]
  LMAN2 (119152772): lectin, mannose-binding 2 [K10082]
  EDEM1 (119146799): ER degradation enhancer, mannosidase alpha-like 1 [K10084]
  119154645: ER degradation enhancer, mannosidase alpha-like 2 [K10085]
  EDEM3 (119155399): ER degradation enhancer, mannosidase alpha-like 3 [K10086]
  FBXO2 (119145121): F-box protein 2 [K10099]
  UBE2G1 (119142302): ubiquitin-conjugating enzyme E2 G1 [K10575; EC 2.3.2.23]
  UBE4B (119144632): ubiquitin conjugation factor E4 B [K10597; EC 2.3.2.27]
  AMFR (119157764): E3 ubiquitin-protein ligase AMFR [K10636; EC 2.3.2.36]
  RNF185 (119156192): E3 ubiquitin-protein ligase RNF5/185 [K10666; EC 2.3.2.27]
  RAD23B (119141160): UV excision repair protein RAD23 [K10839]
  RAD23A (119156938): UV excision repair protein RAD23 [K10839]
  ERO1A (119151304): ERO1-like protein alpha [K10950; EC 1.8.4.-]
  SEC61A1 (119146790): protein transport protein SEC61 subunit alpha [K10956]
  SEC61A2 (119148216): protein transport protein SEC61 subunit alpha [K10956]
  UGGT2 (119143514): UDP-glucose:glycoprotein glucosyltransferase [K11718; EC 2.4.1.-]
  UGGT1 (119156585): UDP-glucose:glycoprotein glucosyltransferase [K11718; EC 2.4.1.-]
  ATXN3 (119150938): ataxin-3 [K11863; EC 3.4.22.-]
  SEC62 (119156715): translocation protein SEC62 [K12275]
  RPN1 (119146899): dolichyl-diphosphooligosaccharide---protein glycosyltransferase subunit 1 (ribophorin I) [K12666]
  RPN2 (119154304): dolichyl-diphosphooligosaccharide---protein glycosyltransferase subunit 2 (ribophorin II) [K12667]
  DAD1 (119147673): dolichyl-diphosphooligosaccharide---protein glycosyltransferase subunit DAD1/OST2 [K12668]
  DDOST (119144388): dolichyl-diphosphooligosaccharide---protein glycosyltransferase subunit DDOST/WBP1 [K12670]
  SSR1 (119144644): translocon-associated protein subunit alpha [K13249]
  119140830: transitional endoplasmic reticulum ATPase-like [K13525]
  TXNDC5 (119144451): thioredoxin domain-containing protein 5 [K13984; EC 5.3.4.1]
  DERL2 (119142290): Derlin-2/3 [K13989]
  RRBP1 (119156280): ribosome-binding protein 1 [K14000]
  SEC13 (119145962): protein transport protein SEC13 [K14004]
  SEC31A (119151421): protein transport protein SEC31 [K14005]
  SEC31B (119153203): protein transport protein SEC31 [K14005]
  SEC23A (119151074): protein transport protein SEC23 [K14006]
  SEC23B (119156066): protein transport protein SEC23 [K14006]
  SEC24B (119144982): protein transport protein SEC24 [K14007]
  SEC24D (119151011): protein transport protein SEC24 [K14007]
  SEC24A (119152419): protein transport protein SEC24 [K14007]
  SEC24C (119153557): protein transport protein SEC24 [K14007]
  ERLEC1 (119156094): endoplasmic reticulum lectin 1 [K14008]
  TRAM1 (119144192): translocating chain-associated membrane protein 1 [K14010]
  119154589: translocating chain-associated membrane protein 1 [K14010]
  UBXN6 (119146534): UBX domain-containing protein 6 [K14011]
  NSFL1C (119154565): UBX domain-containing protein 1 [K14012]
  SVIP (119154877): small VCP/p97-interacting protein [K14014]
  UFD1 (119142522): ubiquitin fusion degradation protein 1 [K14016]
  PLAA (119141134): phospholipase A-2-activating protein [K14018]
  WFS1 (119146867): wolfamin [K14020]
  BAK1 (119158371): Bcl-2 homologous antagonist/killer [K14021]
  SELENOS (119151529): selenoprotein S [K14025]
  SEL1L (119150900): SEL1 protein [K14026]
  HERPUD1 (119157701): homocysteine-responsive endoplasmic reticulum-resident ubiquitin-like domain member 1 protein [K14027]
  TUSC3 (119145695): dolichyl-diphosphooligosaccharide---protein glycosyltransferase subunit MAGT1/TUSC3 [K19478]
  MAGT1 (119157383): dolichyl-diphosphooligosaccharide---protein glycosyltransferase subunit MAGT1/TUSC3 [K19478]
  MAN1B1 (119154139): endoplasmic reticulum Man9GlcNAc2 1,2-alpha-mannosidase [K23741; EC 3.2.1.209]
  UBXN4 (119152064): UBX domain-containing protein 1/4 [K24348]
  OSTC (119144949): oligosaccharyltransferase complex subunit OSTC [K26501]
  TMEM258 (119154388): transmembrane protein 258 [K26502]
  KRTCAP2 (119140089): dolichyl-diphosphooligosaccharide--protein glycosyltransferase subunit KCP2 [K28202]
